Organism: Oryza sativa ssp. japonica
Source: MapMan bin assignment (PLAZA 5.0)

Genes assigned to this bin (1):
- LOC4333803 (proteasome subunit beta type-2-like)

MapMan bin: Protein homeostasis > ubiquitin-proteasome system > 26S proteasome > 20S core particle > beta-type components > component beta type-4
Identifier: 19.2.5.1.2.4
Parent bin: Protein homeostasis > ubiquitin-proteasome system > 26S proteasome > 20S core particle > beta-type components
